Tetrahydrofolate interconversion in Hondaea fermentalgiana

Class: One-carbon metabolism. Proteins placed by automatic annotation (unreviewed entries).

Member: glycine hydroxymethyltransferase (EC 2.1.2.1). Genes: FCC1311_043242 (A0A2R5GIJ2), FCC1311_106052 (A0A2R5H0T5)
  (6R)-5,10-methylene-5,6,7,8-tetrahydrofolate + glycine + H2O = (6S)-5,6,7,8-tetrahydrofolate + L-serine [RHEA:15481]
Member: methylenetetrahydrofolate dehydrogenase (NADP(+)) (EC 1.5.1.5). Genes: FCC1311_066632 (A0A2R5GRD6)
  (6R)-5,10-methylene-5,6,7,8-tetrahydrofolate + NADP(+) = (6R)-5,10-methenyltetrahydrofolate + NADPH [RHEA:22812]
Other members. Genes: FCC1311_031582 (A0A2R5G8R5), FCC1311_077412 (A0A2R5GKV8), FCC1311_083632 (A0A2R5GQV6), FCC1311_089542 (A0A2R5GQZ1), FCC1311_103242 (A0A2R5H038)
